Histidine biosynthesis in Candidatus Caldarchaeum subterraneum

Genome GCA_000270325.1 (Nitrososphaerota); 8 of 11 orthologous groups present.

- PrsA, Phosphoribosylpyrophosphate synthetase (COG0462; EC 2.7.6.1): CSUB_C1071 (BAJ50923.1, 288 aa)
  D-ribose 5-phosphate + ATP = 5-phospho-alpha-D-ribose 1-diphosphate + AMP + H(+)
- HisG, ATP phosphoribosyltransferase (COG0040; EC 2.4.2.17): CSUB_C1116 (BAJ50968.1, 336 aa)
  1-(5-phospho-beta-D-ribosyl)-ATP + diphosphate = 5-phospho-alpha-D-ribose 1-diphosphate + ATP
- HisI1, Phosphoribosyl-AMP cyclohydrolase (COG0139; EC 3.5.4.19): CSUB_C1118 (BAJ50970.1, 106 aa)
  1-(5-phospho-beta-D-ribosyl)-5'-AMP + H2O = 1-(5-phospho-beta-D-ribosyl)-5-[(5-phospho-beta-D-ribosylamino)methylideneamino]imidazole-4-carboxamide
- HisA, Phosphoribosylformimino-5-aminoimidazole carboxamide ribonucleotide (ProFAR) isomerase (COG0106; EC 5.3.1.16): CSUB_C1120 (BAJ50972.1, 241 aa)
  1-(5-phospho-beta-D-ribosyl)-5-[(5-phospho-beta-D-ribosylamino)methylideneamino]imidazole-4-carboxamide = 5-[(5-phospho-1-deoxy-D-ribulos-1-ylimino)methylamino]-1-(5-phospho-beta-D-ribosyl)imidazole-4-carboxamide
- HisF, Imidazole glycerol-phosphate, synthase subunit (COG0107; EC 4.3.2.10): CSUB_C1119 (BAJ50971.1, 254 aa)
  5-[(5-phospho-1-deoxy-D-ribulos-1-ylimino)methylamino]-1-(5-phospho-beta-D-ribosyl)imidazole-4-carboxamide + L-glutamine = D-erythro-1-(imidazol-4-yl)glycerol 3-phosphate + 5-amino-1-(5-phospho-beta-D-ribosyl)imidazole-4-carboxamide + L-glutamate + H(+)
- HisH, Imidazole glycerol-phosphate synthase, glutamine amidotransferase subunit (COG0118; EC 4.3.2.10): CSUB_C1117 (BAJ50969.1, 197 aa)
  5-[(5-phospho-1-deoxy-D-ribulos-1-ylimino)methylamino]-1-(5-phospho-beta-D-ribosyl)imidazole-4-carboxamide + L-glutamine = D-erythro-1-(imidazol-4-yl)glycerol 3-phosphate + 5-amino-1-(5-phospho-beta-D-ribosyl)imidazole-4-carboxamide + L-glutamate + H(+)
- HisB2, Imidazole glycerol-phosphate dehydratase (COG0131; EC 4.2.1.19): CSUB_C1115 (BAJ50967.1, 192 aa)
  D-erythro-1-(imidazol-4-yl)glycerol 3-phosphate = 3-(imidazol-4-yl)-2-oxopropyl phosphate + H2O
- HisD, Histidinol dehydrogenase (COG0141; EC 1.1.1.23): CSUB_C0831 (BAJ50688.1, 456 aa)
  L-histidinol + 2 NAD(+) + H2O = L-histidine + 2 NADH + 3 H(+)
Not found in this genome: HisI2 (COG0140), HisB1/GmhB (COG0241), HIS2 (COG1387)
